coumarin biosynthesis (via 2-coumarate)

Organism: Oryza meridionalis
Source: OmeridionalisCyc enzyme list, placed on PMN pathways by enzyme name (computationally predicted pathway/genome database)

Identifier: PWY-5176
Pathway class: Coumarins Biosynthesis
Linked pathways: trans-cinnamate -> phenylpropanoid biosynthesis, initial reactions
Evidence in the reference record: experimental
References: PMID 15579073, 16472213, 15579072, 4153528, 13917373, 16661155, 14458750, 13753452, 5921806, 16656000, 5836500, 16662108, 13673026

Summary (from the reference record of this pathway):
ARACYC The presence of this pathway in Arabidopsis has been inferred based on the observation of o- and p-coumarate in Arabidopsis metabolite profilies (Sumner, personal communication). METACYC General background: A widespread group of phenolics in plants termed coumarins constitute lactones of phenylpropanoids with a 2H-benzopyran-2-one nucleus. At least 1000 natural occurring coumarins, among them about 300 simple coumarins have been found in many families of higher plants with an especially high number of structural variations encountered in the Apiaceae. The biosynthesis of the simplest member described in this pathway, i.e. coumarin represents both the specific compound and serves as an eponym of the entire compound class. Coumarin belongs to the most common coumarins in plants. The numerous pharmacological and physiological effects of coumarin and its more complex derivatives such as the furanocoumarins and prenylated coumarins have drawn significant interest of researchers across different scientific areas. Coumarins are known to exhibit anti-inflammatory as well as antioxidant activities and often serve as model compounds for synthetic drugs [PMID 15579073] [PMID 16472213]. Moreover, extensive research into their pharmacological and therapeutic properties for many years has resulted in the acknowledgment of their therapeutic role in the treatment of cancer [PMID 15579072]. About the pathway: In contrast to most of the coumarins, which are biosynthesized through 4-coumaric acid and umbelliferone, the formation of coumarin occurs via 2-coumaric acid [PMID 4153528]. In general phenylalanine and trans-cinnamic acid are considered the precursor for the coumarin biosynthesis but Stoker [PMID 13917373] also reported the formation of coumarin from cis-cinnamic acid. Although free coumarin is found in small amounts in plants their β-glucoside(s) is the predominant accumulating compound. The corresponding glucosyltransferase has been partially purified from and characterized in Melilotus alba [PMID 16661155]. Interestingly, the formed trans-2-coumarate β-D-glucoside was not accepted as substrate for the subsequent β-glucosidase reaction. The enzyme only catalyzed the cis-isomer, i.e. coumarinic acid β-D-glucoside (also referred to as bound coumarin - [PMID 14458750]) forming coumarinate [PMID 13753452]. The way the isomerization occurs is not entirely resolved. While there is strong evidence that the trans-cis isomerization occurs spontaneously by means of UV-light [PMID 5921806] [PMID 16656000] the existence of a light-induced isomerase enzyme system has not been ruled out. Stoker [PMID 5836500] presented evidence for the involvement of an isomerase system in this process and found that plants kept in daylight or in the dark did not significantly differ with regard to the amount of coumarin. The last step of the pathway is the spontaneous lactonization of coumarinate forming coumarin. The typical 'hay' smell of coumarin is only found when plants are wounded. It has been established that the glucosylated coumarins accumulate in the vacuole while the β-glucosidase is located to the extraplasmatic space [PMID 16662108]. Hence, the physical contact of the enzyme and its substrate (coumarin glucosides) only occurs after the breakup of the cell and its organelles. Coumarin itself is not a dead end product but is rather readily further metabolized [PMID 13673026].

Reaction steps:
1. H+ + trans-cinnamate + dioxygen + NADPH => H2O + NADP+ + 2-coumarate (EC 1.14.13.14; TRANS-CINNAMATE-2-MONOOXYGENASE-RXN)
   no enzyme is linked to this step in the database
2. UDP-α-D-glucose + 2-coumarate => H+ + trans-β-D-glucosyl-2-hydroxycinnamate + UDP (EC 2.4.1.114; 2.4.1.114-RXN)
   enzyme: o-coumarate glucosyltransferase, encoded by OMERI01G19860, OMERI03G07860, OMERI01G19850, OMERI01G22070, OMERI01G22100
3. trans-β-D-glucosyl-2-hydroxycinnamate => cis-β-D-glucosyl-2-hydroxycinnamate (EC 5.2.1; RXN-8035)
   no enzyme is linked to this step in the database
4. cis-β-D-glucosyl-2-hydroxycinnamate + H2O => coumarinate + D-glucopyranose (EC 3.2.1.21; RXN-8036)
   no enzyme is linked to this step in the database
5. H+ + coumarinate => coumarin + H2O (RXN-8037; spontaneous)

Genes (5): OMERI01G19860, OMERI03G07860, OMERI01G19850, OMERI01G22070, OMERI01G22100
